Pathway: DNA replication - Aquibium oceanicum
KEGG pathway meso03030
Organism: Aquibium oceanicum (Prokaryotes > Bacteria > Alphaproteobacteria > Aquibium)
Derived from the reference map by orthology, which does not show that the pathway is active here.
Only part of this genome's gene assignments is listed here.
Class: Genetic Information Processing > Replication and repair

A complex network of interacting proteins and enzymes is required for DNA replication. Generally, DNA replication follows a multistep enzymatic pathway. At the DNA replication fork, a DNA helicase (DnaB or MCM complex) precedes the DNA synthetic machinery and unwinds the duplex parental DNA in cooperation with the SSB or RPA. On the leading strand, replication occurs continuously in a 5 to 3 direction, whereas on the lagging strand, DNA replication occurs discontinuously by synthesis and joining of short Okazaki fragments. In prokaryotes, the leading strand replication apparatus consists of a DNA polymerase (pol III core), a sliding clamp (beta), and a clamp loader (gamma delta complex). The DNA primase (DnaG) is needed to form RNA primers. Normally, during replication of the lagging-strand DNA template, an RNA primer is removed either by an RNase H or by the 5 to 3 exonuclease activity of DNA pol I, and the DNA ligase joins the Okazaki fragments. In eukaryotes, three DNA polymerases (alpha, delta, and epsilon) have been identified. DNA primase forms a permanent complex with DNA polymerase alpha. PCNA and RFC function as a clamp and a clamp loader. FEN 1 and RNase H1 remove the RNA from the Okazaki fragments and DNA ligase I joins the DNA.

## Genes
- BSQ44_01875: DNA polymerase III subunit delta [K02340; EC 2.7.7.7]
